Pentose and glucuronate interconversions - Acinetobacter cumulans
KEGG pathway acum00040
Organism: Acinetobacter cumulans (Prokaryotes > Bacteria > other Gammaproteobacteria > Acinetobacter)
Genes are placed on KEGG's reference pathway by orthology. The organism may not use every step.
Class: Metabolism > Carbohydrate metabolism

## Reactions
  UDP-glucose <=> UDP-glucuronate. UDP-glucose + H2O + 2 NAD+ <=> UDP-glucuronate + 2 NADH + 2 H+ (R00286, EC 1.1.1.22). Catalysed by UDPglucose 6-dehydrogenase: C9E88_003790, C9E88_003855.
  D-Glucose 1-phosphate => UDP-glucose. UTP + D-Glucose 1-phosphate <=> Diphosphate + UDP-glucose (R00289, EC 2.7.7.9). Catalysed by UTP--glucose-1-phosphate uridylyltransferase: galU (C9E88_003795).
  D-Ribulose 5-phosphate <=> D-Xylulose 5-phosphate (R01529, EC 5.1.3.1). Catalysed by ribulose-phosphate 3-epimerase: C9E88_007290.
